Peroxisome - Microbacterium testaceum
KEGG pathway mts04146
Organism: Microbacterium testaceum (Prokaryotes > Bacteria > Actinomycetota > Microbacterium)
Derived from the reference map by orthology, which does not show that the pathway is active here.
Class: Cellular Processes > Transport and catabolism

Peroxisomes are essential organelles that play a key role in redox signalling and lipid homeostasis. They contribute to many crucial metabolic processes such as fatty acid oxidation, biosynthesis of ether lipids and free radical detoxification. The biogenesis of peroxisomes starts with the early peroxins PEX3, PEX16 and PEX19 and proceeds via several steps. The import of membrane proteins into peroxisomes needs PEX19 for recognition, targeting and insertion via docking at PEX3. Matrix proteins in the cytosol are recognized by peroxisomal targeting signals (PTS) and transported to the docking complex at the peroxisomal membrane. Peroxisomes' deficiencies lead to severe and often fatal inherited peroxisomal disorders (PD). PDs are usually classified in two groups. The first group is disorders of peroxisome biogenesis which include Zellweger syndrome, and the second group is single peroxisomal enzyme deficiencies.

Genes:
- MTES_1132: acyl-CoA dehydrogenase [K00232; EC 1.3.3.6]
- fadD (MTES_0120): long-chain acyl-CoA synthetase [K01897; EC 6.2.1.3]
- MTES_1626: long-chain acyl-CoA synthetase [K01897; EC 6.2.1.3]
- fadD (MTES_3293): acyl-CoA synthetase (AMP-forming)/AMP-acid ligase II [K01897; EC 6.2.1.3]
- MTES_3448: acyl-CoA synthetase (AMP-forming)/AMP-acid ligase II [K01897; EC 6.2.1.3]
- MTES_3122: NTP pyrophosphohydrolase containing a Zn-finger, probably nucleic-acid-binding [K03426; EC 3.6.1.22]
- MTES_0687: monomeric isocitrate dehydrogenase [K00031; EC 1.1.1.42]
- MTES_0040: catalase [K03781; EC 1.11.1.6]
- MTES_3662: superoxide dismutase [K04564; EC 1.15.1.1]
